# Vitamin B6 metabolism - Hujiaoplasma nucleasis
KEGG pathway tbk00750
Organism: Hujiaoplasma nucleasis (Prokaryotes > Bacteria > Mycoplasmatota > Hujiaoplasma)
Genes are placed on KEGG's reference pathway by orthology. The organism may not use every step.
Class: Metabolism > Metabolism of cofactors and vitamins

[Reactions]
2-Oxo-3-hydroxy-4-phosphobutanoate <=> O-Phospho-4-hydroxy-L-threonine. O-Phospho-4-hydroxy-L-threonine + 2-Oxoglutarate <=> 2-Oxo-3-hydroxy-4-phosphobutanoate + L-Glutamate (R05085, EC 2.6.1.52). Catalysed by phosphoserine aminotransferase: serC (HF295_01075).
D-Ribose 5-phosphate + D-Glyceraldehyde 3-phosphate + L-Glutamine => Pyridoxal phosphate. D-Ribose 5-phosphate + D-Glyceraldehyde 3-phosphate + L-Glutamine <=> Pyridoxal phosphate + L-Glutamate + 3 H2O + Orthophosphate (R10089, EC 4.3.3.6). Catalysed by pyridoxal 5'-phosphate synthase pdxS subunit: pdxS (HF295_03205); pyridoxal 5'-phosphate synthase pdxT subunit: pdxT (HF295_03210).
O-Phospho-4-hydroxy-L-threonine => 4-Hydroxy-L-threonine. O-Phospho-4-hydroxy-L-threonine + H2O <=> 4-Hydroxy-L-threonine + Orthophosphate (R05086, EC 4.2.3.1). Catalysed by threonine synthase: thrC (HF295_00985).

[Modules complete in this genome]
Pyridoxal phosphate biosynthesis, R5P + glyceraldehyde-3P + glutamine => pyridoxal-P (M00916)
